# Protein modification > phosphorylation > protein aspartate phosphatase superfamily > FCP phosphatase families > subcluster J phosphatase

Organism: Physcomitrium patens
Source: MapMan bin assignment (MapMan store resource 542)

Genes assigned to this bin (1):
- pp3c1_27970v3.1

Identifier: 18.4.26.1.8
Parent bin: Protein modification > phosphorylation > protein aspartate phosphatase superfamily > FCP phosphatase families
